Sphingobium xenophagum PH3-15

Carbohydrate-active enzymes of this genome, by CAZy family (locus or protein name [GenBank protein]).
Taxonomy ID: 121428
Lineage: cellular organisms; Bacteria; Pseudomonadati; Pseudomonadota; Alphaproteobacteria; Sphingomonadales; Sphingobiaceae; Sphingobium
Glycoside Hydrolases (GH) in 29 proteins; GlycosylTransferases (GT) in 42 proteins; Carbohydrate Esterases (CE) in 1 proteins; Carbohydrate-Binding Modules (CBM) in 3 proteins

GH3 (3): GTV57_05840 [QWT15794.1]; GTV57_05870 [QWT15268.1]; GTV57_03540 (NagZ) [QWT14854.1]
GH13 (3): GTV57_18275 [QWT16024.1]; GTV57_17715 [QWT16385.1]; GTV57_17710 [QWT16384.1]
GH15 (1): GTV57_15390 [QWT15969.1]
GH23 (5): GTV57_11395 [QWT13304.1]; GTV57_20800 [QWT16841.1]; GTV57_11690 [QWT13355.1]; GTV57_16360 [QWT14171.1]; GTV57_01500 [QWT15733.1]
GH25 (1): GTV57_02175 [QWT14607.1]
GH43 (2): GTV57_06645 [QWT15407.1]; GTV57_06640 [QWT15406.1]
GH51 (1): GTV57_06635 [QWT15405.1]
GH68 (1): GTV57_18710 [QWT16100.1]
GH92 (1): GTV57_17735 (fragment) [QWT16388.1]
GH97 (1): GTV57_17705 [QWT16383.1]
GH102 (1): GTV57_04900 [QWT15095.1]
GH103 (1): GTV57_15790 [QWT14076.1]
GH108 (1): GTV57_07600 [QWT15579.1]
GH130 (1): GTV57_09325 [QWT12945.1]
GH176 (1): GTV57_17695 [QWT16381.1]
GH186 (1): GTV57_11415 [QWT13308.1]
GHnc (2): GTV57_17480 [QWT16346.1]; GTV57_16630 [QWT15994.1]
GT2 (12): GTV57_02355 [QWT14640.1]; GTV57_17595 [QWT16366.1]; GTV57_21735 [QWT16924.1]; GTV57_02620 [QWT14686.1]; GTV57_17620 [QWT16464.1]; GTV57_21760 [QWT16928.1]; GTV57_02610 [QWT14684.1]; GTV57_21730 [QWT16923.1]; GTV57_04165 [QWT14967.1]; GTV57_13645 [QWT13704.1]; GTV57_11410 (MdoH) [QWT13307.1]; GTV57_07755 [QWT15602.1]
GT4 (15): GTV57_08015 [QWT15643.1]; GTV57_04755 [QWT15069.1]; GTV57_17690 [QWT16380.1]; GTV57_02115 [QWT14595.1]; GTV57_15490 [QWT14028.1]; GTV57_18595 [QWT16079.1]; GTV57_07685 [QWT15592.1]; GTV57_14115 [QWT13789.1]; GTV57_02375 [QWT14643.1]; GTV57_07995 [QWT15640.1]; GTV57_11930 [QWT13399.1]; GTV57_12410 [QWT13487.1]; GTV57_18580 [QWT16076.1]; GTV57_04730 [QWT15064.1]; GTV57_10030 [QWT13061.1]
GT5 (1): GTV57_14620 (GlgA) [QWT13878.1]
GT20 (1): GTV57_15385 (OtsA) [QWT14011.1]
GT26 (1): GTV57_07740 (fragment) [QWT15828.1]
GT28 (1): GTV57_03440 (MurG) [QWT14834.1]
GT35 (1): GTV57_14605 [QWT13875.1]
GT51 (4): GTV57_13475 [QWT13673.1]; GTV57_13665 (MtgA) [QWT15940.1]; GTV57_12025 [QWT13413.1]; GTV57_08490 [QWT12798.1]
GT107 (1): GTV57_04750 [QWT15068.1]
GT119 (2): GTV57_16610 (RodA) [QWT14218.1]; GTV57_03445 (FtsW) [QWT14835.1]
GT121 (1): GTV57_11925 [QWT13398.1]
GTnc (2): GTV57_02340 [QWT14638.1]; GTV57_02530 [QWT14670.1]
CE4 (1): GTV57_18525 (PuuE) [QWT16068.1]
CBM48+GH13 (2): GTV57_14625 (GlgX) [QWT13879.1]; GTV57_14610 (GlgB) [QWT13876.1]
CBM50+CBM50 (1): GTV57_14205 [QWT15947.1]